Organism: Geomonas silvestris. Proteins placed by automatic annotation (unreviewed entries).

Member: UDP-glucose--hexose-1-phosphate uridylyltransferase (EC 2.7.7.12). Genes: GMST_25120 (A0A6V8MJT6)
  alpha-D-galactose 1-phosphate + UDP-alpha-D-glucose = alpha-D-glucose 1-phosphate + UDP-alpha-D-galactose [RHEA:13989]
Member: UDP-glucose 4-epimerase (EC 5.1.3.2). Genes: galE (GMST_25040, A0A6V8MKG1)
  UDP-alpha-D-glucose = UDP-alpha-D-galactose [RHEA:22168]
Other members. Genes: galT (GMST_31810, A0A6V8MLH6)

Pathway: galactose metabolism (carbohydrate metabolism) in Geomonas silvestris.
